Isopentenyl diphosphate biosynthesis via DXP pathway in Vibrio hepatarius

Class: Isoprenoid biosynthesis. Proteins placed by automatic annotation (unreviewed entries).

Sub-pathway: isopentenyl diphosphate from 1-deoxy-D-xylulose 5-phosphate
Step 1 of 6: 1-deoxy-D-xylulose-5-phosphate reductoisomerase (EC 1.1.1.267). Genes: dxr (AKJ31_09655, A0A0M0I026)
  2-C-methyl-D-erythritol 4-phosphate + NADP(+) = 1-deoxy-D-xylulose 5-phosphate + NADPH + H(+) [RHEA:13717]
Step 2 of 6: 2-C-methyl-D-erythritol 4-phosphate cytidylyltransferase (EC 2.7.7.60). Genes: ispD (AKJ31_08810, A0A0M0I1Q5)
  2-C-methyl-D-erythritol 4-phosphate + CTP + H(+) = 4-CDP-2-C-methyl-D-erythritol + diphosphate [RHEA:13429]
Step 3 of 6: 4-(cytidine 5'-diphospho)-2-C-methyl-D-erythritol kinase (EC 2.7.1.148). Genes: ispE (AKJ31_06700, A0A0M0I2Y1)
  4-CDP-2-C-methyl-D-erythritol + ATP = 4-CDP-2-C-methyl-D-erythritol 2-phosphate + ADP + H(+) [RHEA:18437]
Step 4 of 6: 2-C-methyl-D-erythritol 2,4-cyclodiphosphate synthase (EC 4.6.1.12). Genes: ispF (AKJ31_08805, A0A0M0I111)
  4-CDP-2-C-methyl-D-erythritol 2-phosphate = 2-C-methyl-D-erythritol 2,4-cyclic diphosphate + CMP [RHEA:23864]
Step 5 of 6: (E)-4-hydroxy-3-methylbut-2-enyl-diphosphate synthase (flavodoxin) (EC 1.17.7.3). Genes: ispG (AKJ31_13535, A0A0M0HZV2)
  (2E)-4-hydroxy-3-methylbut-2-enyl diphosphate + oxidized [flavodoxin] + H2O + 2 H(+) = 2-C-methyl-D-erythritol 2,4-cyclic diphosphate + reduced [flavodoxin] [RHEA:43604]
Step 6 of 6: 4-hydroxy-3-methylbut-2-enyl diphosphate reductase (EC 1.17.7.4). Genes: ispH (AKJ31_16665, A0A0M0HXY6)
  dimethylallyl diphosphate + 2 oxidized [2Fe-2S]-[ferredoxin] + H2O = (2E)-4-hydroxy-3-methylbut-2-enyl diphosphate + 2 reduced [2Fe-2S]-[ferredoxin] + 2 H(+) [RHEA:24825]
  isopentenyl diphosphate + 2 oxidized [2Fe-2S]-[ferredoxin] + H2O = (2E)-4-hydroxy-3-methylbut-2-enyl diphosphate + 2 reduced [2Fe-2S]-[ferredoxin] + 2 H(+) [RHEA:24488]
